Ubiquinone biosynthesis in Neoundibacterium parvum

Class: Cofactor biosynthesis. Proteins placed by automatic annotation (unreviewed entries).

Member: chorismate lyase (EC 4.1.3.40). Genes: ubiC (EJN92_14575, A0A3S9HLZ0)
  chorismate = 4-hydroxybenzoate + pyruvate [RHEA:16505]
Member: 4-hydroxybenzoate polyprenyltransferase (EC 2.5.1.39). Genes: ubiA (EJN92_13395, A0A3Q9BRW6)
  all-trans-octaprenyl diphosphate + 4-hydroxybenzoate = 4-hydroxy-3-(all-trans-octaprenyl)benzoate + diphosphate [RHEA:27782]
Member: 2-methoxy-6-polyprenyl-1,4-benzoquinol methylase (EC 2.1.1.201); demethylmenaquinone methyltransferase (EC 2.1.1.163). Genes: ubiE (EJN92_12560, A0A3Q9BRJ0)
  a 2-methoxy-6-(all-trans-polyprenyl)benzene-1,4-diol + S-adenosyl-L-methionine = a 5-methoxy-2-methyl-3-(all-trans-polyprenyl)benzene-1,4-diol + S-adenosyl-L-homocysteine + H(+) [RHEA:28286]
  a 2-demethylmenaquinol + S-adenosyl-L-methionine = a menaquinol + S-adenosyl-L-homocysteine + H(+) [RHEA:42640]
Member: 4-hydroxy-3-polyprenylbenzoate decarboxylase (EC 4.1.1.98). Genes: ubiD (EJN92_19415, A0A3Q9BTT8)
  a 4-hydroxy-3-(all-trans-polyprenyl)benzoate + H(+) = a 2-(all-trans-polyprenyl)phenol + CO2 [RHEA:41680]
Member: 3-demethylubiquinol 3-O-methyltransferase (EC 2.1.1.64); 2-polyprenyl-6-hydroxyphenol methylase (EC 2.1.1.222). Genes: ubiG (EJN92_13935, A0A3S9HLK7)
  a 3-demethylubiquinol + S-adenosyl-L-methionine = a ubiquinol + S-adenosyl-L-homocysteine + H(+) [RHEA:44380]
  a 3-(all-trans-polyprenyl)benzene-1,2-diol + S-adenosyl-L-methionine = a 2-methoxy-6-(all-trans-polyprenyl)phenol + S-adenosyl-L-homocysteine + H(+) [RHEA:31411]
Member: 3-demethoxyubiquinol 3-hydroxylase (EC 1.14.99.60). Genes: coq7 (EJN92_04720, A0A3S9HGZ5)
  a 5-methoxy-2-methyl-3-(all-trans-polyprenyl)benzene-1,4-diol + AH2 + O2 = a 3-demethylubiquinol + A + H2O [RHEA:50908]
Other members. Genes: ubiK (EJN92_07785, A0A3Q9BQU7), ubiJ (EJN92_12570, A0A3Q9BSL9), ubiV (EJN92_20580, A0A3Q9BTK7), EJN92_12390 (A0A3S9HKU5), ubiB (EJN92_12575, A0A3S9HKZ9), EJN92_13660 (A0A3S9HLG9), ubiU (EJN92_20585, A0A3S9HQ18)
